A KEGG organism pathway
Organism: Pseudoblastomonas flavescens (Prokaryotes > Bacteria > Alphaproteobacteria > Pseudoblastomonas)
Derived from the reference map by orthology, which does not show that the pathway is active here.

Reactions:
* L-Asparagine => L-Aspartate. L-Asparagine + H2O <=> L-Aspartate + Ammonia (R00485, EC 3.5.1.1). Catalysed by L-asparaginase: QQW98_09550; L-asparaginase / beta-aspartyl-peptidase: QQW98_07335.
* 3-Cyano-L-alanine => gamma-Glutamyl-beta-cyanoalanine. 3-Cyano-L-alanine + L-Glutamate <=> gamma-Glutamyl-beta-cyanoalanine + H2O (R03970, EC 2.3.2.2). Catalysed by gamma-glutamyltranspeptidase / glutathione hydrolase: ggt (QQW98_05250).
* 3-Aminopropiononitrile => gamma-Glutamyl-beta-aminopropiononitrile. 3-Aminopropiononitrile + L-Glutamate <=> gamma-Glutamyl-beta-aminopropiononitrile + H2O (R03971, EC 2.3.2.2). Catalysed by gamma-glutamyltranspeptidase / glutathione hydrolase: ggt.
* Dhurrin => (S)-4-Hydroxymandelonitrile. Dhurrin + H2O <=> (S)-4-Hydroxymandelonitrile + beta-D-Glucose (R10035, EC 3.2.1.21). Catalysed by beta-glucosidase: QQW98_05605.
* Glycine <=> L-Serine. 5,10-Methylenetetrahydrofolate + Glycine + H2O <=> Tetrahydrofolate + L-Serine (R00945, EC 2.1.2.1). Catalysed by glycine hydroxymethyltransferase: glyA (QQW98_12130).
* Prunasin => Mandelonitrile. Prunasin + H2O <=> Mandelonitrile + D-Glucose (R02558, EC 3.2.1.21). Catalysed by beta-glucosidase: QQW98_05605.
* Amygdalin => Prunasin. Prunasin + D-Glucose <=> Amygdalin + H2O (R02985, EC 3.2.1.21). Catalysed by beta-glucosidase: QQW98_05605.
* Lotaustralin => (2R)-2-Hydroxy-2-methylbutanenitrile. Lotaustralin + H2O <=> (2R)-2-Hydroxy-2-methylbutanenitrile + beta-D-Glucose (R10039, EC 3.2.1.21). Catalysed by beta-glucosidase: QQW98_05605.
* Linamarin => Acetone cyanohydrin. Linamarin + H2O <=> Acetone cyanohydrin + beta-D-Glucose (R10040, EC 3.2.1.21). Catalysed by beta-glucosidase: QQW98_05605.

The pathway described above: Cyanoamino acid metabolism - Pseudoblastomonas flavescens
KEGG pathway aflv00460
Class: Metabolism > Metabolism of other amino acids
